RNA biosynthesis > transcriptional regulation > Homeobox  transcription factor superfamily > transcription factor (HD-ZIP I/II)
Lactuca sativa, MapMan bin assignment (PLAZA 5.0)

Identifier: 15.5.3.1
Parent bin: RNA biosynthesis > transcriptional regulation > Homeobox  transcription factor superfamily

Genes assigned to this bin (29):
- Lsat_1_v5_gn_4_182120
- Lsat_1_v5_gn_3_50980
- Lsat_1_v5_gn_3_14441
- Lsat_1_v5_gn_4_177261
- Lsat_1_v5_gn_5_127561
- Lsat_1_v5_gn_6_26681
- Lsat_1_v5_gn_4_51721
- Lsat_1_v5_gn_6_32880
- Lsat_1_v5_gn_5_164460
- Lsat_1_v5_gn_9_73120
- Lsat_1_v5_gn_4_158640
- Lsat_1_v5_gn_6_93540
- Lsat_1_v5_gn_9_79500
- Lsat_1_v5_gn_3_100281
- Lsat_1_v5_gn_2_122381
- Lsat_1_v5_gn_3_130901
- Lsat_1_v5_gn_9_26081
- Lsat_1_v5_gn_2_21861
- Lsat_1_v5_gn_3_84881
- Lsat_1_v5_gn_4_106901
- Lsat_1_v5_gn_1_10781
- Lsat_1_v5_gn_4_9600
- Lsat_1_v5_gn_8_53901
- Lsat_1_v5_gn_7_36341
- Lsat_1_v5_gn_3_19261
- Lsat_1_v5_gn_5_44521
- Lsat_1_v5_gn_3_78821
- Lsat_1_v5_gn_3_49741
- Lsat_1_v5_gn_2_80441
